Organism: Sorghum bicolor
Source: MapMan bin assignment (PLAZA 5.0)

Genes assigned to this bin (1):
- LOC8073979 (probable U6 snRNA-associated Sm-like protein LSm4)

MapMan bin: RNA processing > pre-mRNA splicing > U6-associated LSm accessory ribonucleoprotein complex > component LSm4
Identifier: 16.2.3.4
Parent bin: RNA processing > pre-mRNA splicing > U6-associated LSm accessory ribonucleoprotein complex
